Starch and sucrose metabolism in Sarcina ventriculi ERR1022374
Subsystem of AGORA2 Sarcina ventriculi ERR1022374, a genome-scale metabolic model of Sarcina ventriculi ERR1022374, version 2.01. It holds 9 reactions and 5 genes.

- Maltose + maltotriose → D-glucose + Maltotetraose in the cytosol. Amylomaltase (maltotriose) (EC 2.4.1.25), encoded by ERR1022374.contigs.RAST.CDS.367.
- Maltose + Maltotetraose → D-glucose + maltopentaose in the cytosol. Amylomaltase (maltotetraose) (EC 2.4.1.25), encoded by ERR1022374.contigs.RAST.CDS.367.
- Maltose + maltopentaose → D-glucose + Maltohexaose in the cytosol. Amylomaltase (maltopentaose) (EC 2.4.1.25), encoded by ERR1022374.contigs.RAST.CDS.367.
- Maltose + Maltohexaose → D-glucose + maltoheptaose in the cytosol. Amylomaltase (maltohexaose) (EC 2.4.1.25), encoded by ERR1022374.contigs.RAST.CDS.367.
- cellobiose + H2O → 2 D-glucose in the cytosol. 1,4-beta-D-Glucan glucohydrolase (EC 3.2.1.21), no gene assigned.
- H2O + Sucrose 6-phosphate → D-Fructose + D-Glucose 6-phosphate in the cytosol. beta-fructofuranosidase (EC 3.2.1.26), encoded by ERR1022374.contigs.RAST.CDS.887.
- ADP alpha-D-glucoside(2-) → ADP + Glycogen + H+ in the cytosol. glycogen synthase (ADPGlc) (EC 2.4.1.21), encoded by ERR1022374.contigs.RAST.CDS.63.
- Glycogen + phosphate → D-Glucose 1-phosphate in the cytosol. glycogen phosphorylase, encoded by ERR1022374.contigs.RAST.CDS.2230.
- H2O + Maltose 6-phosphate → D-Glucose 6-phosphate + D-glucose in the cytosol. maltose-6-phosphate hydrolase (EC 3.2.1.122), encoded by ERR1022374.contigs.RAST.CDS.1347.